Organism: Massilia oculi. Proteins placed by automatic annotation (unreviewed entries).

Member: D-alanine--D-alanine ligase (EC 6.3.2.4). Genes: ddl (DIR46_08925, A0A2S2DHJ1)
  2 D-alanine + ATP = D-alanyl-D-alanine + ADP + phosphate + H(+) [RHEA:11224]
Member: UDP-N-acetylmuramate dehydrogenase (EC 1.3.1.98). Genes: murB (DIR46_05240, A0A2S2DEW3)
  UDP-N-acetyl-alpha-D-muramate + NADP(+) = UDP-N-acetyl-3-O-(1-carboxyvinyl)-alpha-D-glucosamine + NADPH + H(+) [RHEA:12248]
Member: glutamate racemase (EC 5.1.1.3). Genes: murI (DIR46_07040, A0A2S2DFR0)
  L-glutamate = D-glutamate [RHEA:12813]
Member: UDP-N-acetylmuramoyl-L-alanine--D-glutamate ligase (EC 6.3.2.9). Genes: murD (DIR46_08945, A0A2S2DGN8)
  UDP-N-acetyl-alpha-D-muramoyl-L-alanine + D-glutamate + ATP = UDP-N-acetyl-alpha-D-muramoyl-L-alanyl-D-glutamate + ADP + phosphate + H(+) [RHEA:16429]
Member: UDP-N-acetylglucosamine 1-carboxyvinyltransferase (EC 2.5.1.7). Genes: murA (DIR46_14360, A0A2S2DJJ5)
  phosphoenolpyruvate + UDP-N-acetyl-alpha-D-glucosamine = UDP-N-acetyl-3-O-(1-carboxyvinyl)-alpha-D-glucosamine + phosphate [RHEA:18681]
Member: UDP-N-acetylmuramate--L-alanine ligase (EC 6.3.2.8). Genes: murC (DIR46_08930, A0A2S2DGR2)
  UDP-N-acetyl-alpha-D-muramate + L-alanine + ATP = UDP-N-acetyl-alpha-D-muramoyl-L-alanine + ADP + phosphate + H(+) [RHEA:23372]
Member: UDP-N-acetylmuramoyl-L-alanyl-D-glutamate--2,6-diaminopimelate ligase (EC 6.3.2.13). Genes: murE (DIR46_08960, A0A2S2DI63)
  UDP-N-acetyl-alpha-D-muramoyl-L-alanyl-D-glutamate + meso-2,6-diaminopimelate + ATP = UDP-N-acetyl-alpha-D-muramoyl-L-alanyl-gamma-D-glutamyl-meso-2,6-diaminopimelate + ADP + phosphate + H(+) [RHEA:23676]
Member: peptidoglycan glycosyltransferase (EC 2.4.99.28). Genes: DIR46_01815 (A0A2S2DD56), ftsW (DIR46_08940, A0A2S2DGT2), DIR46_08260 (A0A2S2DH70), mrdB (DIR46_10005, A0A2S2DHA3), DIR46_11685 (A0A2S2DI49), mtgA (DIR46_17190, A0A2S2DMB3), DIR46_23520 (A0A2S2DP00), DIR46_25790 (A0A2S2DQ36)
  [GlcNAc-(1->4)-Mur2Ac(oyl-L-Ala-gamma-D-Glu-L-Lys-D-Ala-D-Ala)](n)-di-trans,octa-cis-undecaprenyl diphosphate + beta-D-GlcNAc-(1->4)-Mur2Ac(oyl-L-Ala-gamma-D-Glu-L-Lys-D-Ala-D-Ala)-di-trans,octa-cis-undecaprenyl diphosphate = [GlcNAc-(1->4)-Mur2Ac(oyl-L-Ala-gamma-D-Glu-L-Lys-D-Ala-D-Ala)](n+1)-di-trans,octa-cis-undecaprenyl diphosphate + di-trans,octa-cis-undecaprenyl diphosphate + H(+) [RHEA:23708]
Member: UDP-N-acetylmuramoyl-tripeptide--D-alanyl-D-alanine ligase (EC 6.3.2.10). Genes: murF (DIR46_08955, A0A2S2DGS8)
  D-alanyl-D-alanine + UDP-N-acetyl-alpha-D-muramoyl-L-alanyl-gamma-D-glutamyl-meso-2,6-diaminopimelate + ATP = UDP-N-acetyl-alpha-D-muramoyl-L-alanyl-gamma-D-glutamyl-meso-2,6-diaminopimeloyl-D-alanyl-D-alanine + ADP + phosphate + H(+) [RHEA:28374]
Member: phospho-N-acetylmuramoyl-pentapeptide-transferase (EC 2.7.8.13). Genes: mraY (DIR46_08950, A0A2S2DGV1)
  UDP-N-acetyl-alpha-D-muramoyl-L-alanyl-gamma-D-glutamyl-meso-2,6-diaminopimeloyl-D-alanyl-D-alanine + di-trans,octa-cis-undecaprenyl phosphate = di-trans,octa-cis-undecaprenyl diphospho-N-acetyl-alpha-D-muramoyl-L-alanyl-D-glutamyl-meso-2,6-diaminopimeloyl-D-alanyl-D-alanine + UMP [RHEA:28386]
Member: undecaprenyldiphospho-muramoylpentapeptide beta-N-acetylglucosaminyltransferase (EC 2.4.1.227). Genes: murG (DIR46_08935, A0A2S2DGT4)
  di-trans,octa-cis-undecaprenyl diphospho-N-acetyl-alpha-D-muramoyl-L-alanyl-D-glutamyl-meso-2,6-diaminopimeloyl-D-alanyl-D-alanine + UDP-N-acetyl-alpha-D-glucosamine = di-trans,octa-cis-undecaprenyl diphospho-[N-acetyl-alpha-D-glucosaminyl-(1->4)]-N-acetyl-alpha-D-muramoyl-L-alanyl-D-glutamyl-meso-2,6-diaminopimeloyl-D-alanyl-D-alanine + UDP + H(+) [RHEA:31227]
Other members. Genes: DIR46_04020 (A0A2S2DEB7), mviN (DIR46_05530, A0A2S2DF15), ftsI (DIR46_08965, A0A2S2DGU0), mrdA (DIR46_10010, A0A2S2DHC1), DIR46_15010 (A0A2S2DL80), DIR46_22895 (A0A2S2DNN5)

Pathway: peptidoglycan biosynthesis (cell wall biogenesis) in Massilia oculi.
